EMBL GEMs Pseudaminobacter manganicus JH 7: Exchange and demand reactions
Organism: Pseudaminobacter manganicus JH 7
150 reactions.

Boundary reactions, extracellular space, both ways: D-Glucose; H2O; 2-Dehydro-D-gluconate; H+; 2-Phosphoglycolate; L-Leucine; 3 Hydroxyphenylacetic acid; 3-Methylbutanoic acid; L-alanine-D-glutamate-meso-2,6-diaminoheptanedioate; 4-Hydroxybenzaldehyde; 4-Hydroxybenzoate; L-Alanine; Chloride; L-alanine-D-glutamate-meso-2,6-diaminoheptanedioate-D-alanine; 5-Methylthio-D-ribose; Dextrin; Acetaldehyde; Acetate; Phosphate; R Acetoin; Ammonium; Adenine; Agmatine; L-Cysteine; D-Alanine; L-Glutamine; Glycine; L-Threonine; L-Arginine; Allantoin; AMP; Cys-Gly; Maltose; N-Acetyl-D-glucosamine(anhydrous)N-Acetylmuramic acid; D Arabinose; Fe3+; L-Lysine; Ornithine; L-Aspartate; Arsenite; Arsenate; Potassium; Methanol; Butanol; Butyrate (n-C4:0); Benzaldehyde; Calcium; Catechol; Choline sulfate; Citrate; Magnesium; Mn2+; Co2+; Zinc; Succinate; Formate; Oxalate; CO2; Core oligosaccharide lipid A; Cu2+; Cu+; O2; L-Glutamate; Diacetyl; Decanoate (n-C10:0); Deoxyribose; 1-deoxy-D-xylulose; D-Galacturonate; Ethanolamine; Ethanesulfonate; Ethanol; H2; Fe2+; Enterochelin; Fe-enterobactin; D-Fructose; Sn-Glycero-3-phosphocholine; Sn-Glycero-3-phosphoethanolamine; Glycerophosphoglycerol; Sn-Glycero-3-phospho-1-inositol; Glycerophosphoserine; D-Galactose; Beta D-Galactose; L-Galactonate; D-Galactonate; D Galactarate; D-Galactarate; Galactitol; Reduced glutathione; D-Glucuronate; Glycerol 3-phosphate; Glycine betaine; Glycerol 2-phosphate; Glycerol; Guanine; Hydrogen sulfide; L-Histidine; 4-Hydroxyphenylacetate; Hypoxanthine; Taurine; Isobutyrate; L-Isoleucine; KDO(2)-lipid IV(A); Laminaribiose; Laminarin (n=30 repeat units, beta -1,3 glc); D-Malate; Maltoheptaose; Two linked disacharide pentapeptide murein units (uncrosslinked, middle of chain); Two disacharide linked murein units, pentapeptide crosslinked tetrapeptide (A2pm->D-ala) (middle of chain); Three disacharide linked murein units (pentapeptide crosslinked tetrapeptide (A2pm->D-ala) tetrapeptide corsslinked tetrapeptide (A2pm->D-ala)) (middle of chain); Two disacharide linked murein units, tetrapeptide corsslinked tetrapeptide (A2pm->D-ala) (middle of chain); Three disacharide linked murein units (tetrapeptide crosslinked tetrapeptide (A2pm->D-ala) & tetrapeptide corsslinked tetrapeptide (A2pm->D-ala)) (middle of chain); Two linked disacharide pentapeptide and tetrapeptide murein units (uncrosslinked, middle of chain); Two linked disacharide tetrapeptide murein units (uncrosslinked, middle of chain); Two linked disacharide tetrapeptide and tripeptide murein units (uncrosslinked, middle of chain); Two linked disacharide pentapeptide and tripeptide murein units (uncrosslinked, middle of chain); L-Methionine; Molybdate; Methanesulfonate; Nicotinate; Nitrite; Nitrate; Octanoate (n-C8:0); Phthiocerol dimycocerosate A (Mtb); Propionate (n-C3:0); L-Prolinylglycine; Putrescine; Pyruvate; Sulfate; L-Valine; Ribitol; Spermidine; D-Ribose; Salmochelin-S4-Fe-III; Salmochelin-S4; Sulfite; Sulfur; Sucrose; L-tartrate; Thiamin; Toluene; Trehalose; Thiosulfate; Uracil; D-Xylose.
Boundary reactions, cytosol, leaves the system: 5'-deoxyribose; Bis-molybdopterin guanine dinucleotide; Heme O; Lipoate (protein bound); Siroheme.